L-lysine biosynthesis via DAP pathway in Saccharomonospora piscinae

Class: Amino-acid biosynthesis. Proteins placed by automatic annotation (unreviewed entries).

Sub-pathway: (S)-tetrahydrodipicolinate from L-aspartate
Step 1 of 4: aspartate kinase (EC 2.7.2.4). Genes: B1813_12340 (A0A1V9A797)
  L-aspartate + ATP = 4-phospho-L-aspartate + ADP [RHEA:23776]
Step 2 of 4: aspartate-semialdehyde dehydrogenase (EC 1.2.1.11). Genes: asd (B1813_12335, A0A1V9A6Z5)
  L-aspartate 4-semialdehyde + phosphate + NADP(+) = 4-phospho-L-aspartate + NADPH + H(+) [RHEA:24284]
Step 3 of 4: 4-hydroxy-tetrahydrodipicolinate synthase (EC 4.3.3.7). Genes: dapA (B1813_06200, A0A1V9AAI6)
  L-aspartate 4-semialdehyde + pyruvate = (2S,4S)-4-hydroxy-2,3,4,5-tetrahydrodipicolinate + H2O + H(+) [RHEA:34171]
Step 4 of 4: 4-hydroxy-tetrahydrodipicolinate reductase (EC 1.17.1.8). Genes: dapB (B1813_02675, A0A1V9ADI1)
  (S)-2,3,4,5-tetrahydrodipicolinate + NAD(+) + H2O = (2S,4S)-4-hydroxy-2,3,4,5-tetrahydrodipicolinate + NADH + H(+) [RHEA:35323]
  (S)-2,3,4,5-tetrahydrodipicolinate + NADP(+) + H2O = (2S,4S)-4-hydroxy-2,3,4,5-tetrahydrodipicolinate + NADPH + H(+) [RHEA:35331]

Sub-pathway: LL-2,6-diaminopimelate from (S)-tetrahydrodipicolinate (succinylase route)
Step 1 of 3: 2,3,4,5-tetrahydropyridine-2,6-dicarboxylate N-succinyltransferase (EC 2.3.1.117). Genes: dapD (B1813_17505, A0A1V8ZZL4)
  (S)-2,3,4,5-tetrahydrodipicolinate + succinyl-CoA + H2O = (S)-2-succinylamino-6-oxoheptanedioate + CoA [RHEA:17325]

Sub-pathway: DL-2,6-diaminopimelate from LL-2,6-diaminopimelate
Step 1 of 1: diaminopimelate epimerase (EC 5.1.1.7). Genes: dapF (B1813_07510, A0A1V9A4N5)
  (2S,6S)-2,6-diaminopimelate = meso-2,6-diaminopimelate [RHEA:15393]

Sub-pathway: L-lysine from DL-2,6-diaminopimelate
Step 1 of 1: diaminopimelate decarboxylase (EC 4.1.1.20). Genes: lysA (B1813_08775, A0A1V9A5V2)
  meso-2,6-diaminopimelate + H(+) = L-lysine + CO2 [RHEA:15101]
